D-alanine biosynthesis in Porphyromonas loveana

Class: Amino-acid biosynthesis. Proteins placed by automatic annotation (unreviewed entries).

Sub-pathway: D-alanine from L-alanine
Step 1 of 1: alanine racemase (EC 5.1.1.1). Genes: C7382_10271 (A0A2U1FPE3)
  L-alanine = D-alanine [RHEA:20249]
